MapMan bin: Coenzyme metabolism > tetrapyrrole biosynthesis > protoporphyrin IX formation > coproporphyrinogen III oxidase activities > oxygen-independent coproporphyrinogen III oxidase (HemN)
Species: Beta vulgaris subsp. vulgaris
Database: MapMan bin assignment (MapMan store resource 534)
Identifier: 7.12.4.2.2
Parent bin: Coenzyme metabolism > tetrapyrrole biosynthesis > protoporphyrin IX formation > coproporphyrinogen III oxidase activities

Genes assigned to this bin (1):
- bv7_178470_drra
